Organism: Dianthus caryophyllus
Source: CarnationCyc enzyme list, placed on PMN pathways by enzyme name (computationally predicted pathway/genome database)

Reactions in order:
1. 5 H+ [in] + NADH [in] + a ubiquinone <=> 4 H+ [out] + NAD+ [in] + a ubiquinol (EC 7.1.1.2; location: inner membrane (sensu Gram-negative Bacteria))
   enzyme: NADH:ubiquinone oxidoreductase, encoded by DCA49753, DCA17965, DCA54696, DCA51354, DCA26695, DCA8160, DCA31743, DCA46826, DCA53321, DCA13615
   enzyme: NADH:ubiquinone oxidoreductase (H+-transporting), encoded by DCA25094, DCA17576, DCA37154, DCA25509, DCA37540, DCA60197, DCA3796, DCA44002, DCA3808, DCA51044, DCA36291, DCA44483, DCA44547, DCA19811, DCA30144, DCA20413, DCA39011, DCA62339, DCA62340, DCA6318, DCA6343, DCA10455, DCA30658, DCA55910, DCA7193, DCA30960, DCA3113, DCA52826, DCA27893, DCA46688, DCA8705, DCA8920, DCA9316, DCA9324, DCA22262, DCA57033, DCA12026, DCA32940, DCA41832, DCA4826, DCA42270, DCA42272, DCA58492, DCA58494, DCA23779, DCA42425, DCA34156, DCA34276, DCA49203, DCA34376, DCA34622, DCA59175
2. 2 ubiquinol + dioxygen [in] => 2 ubiquinone + 2 H2O [in] (EC 1.10.3.11)
   enzyme: ubiquinol:oxygen oxidoreductase, encoded by DCA43796, DCA22136, DCA32674, DCA43163, DCA34939, DCA34940, DCA43188
3. a ubiquinone + succinate [in] => a ubiquinol + fumarate [in] (EC 1.3.5.1; location: inner membrane (sensu Gram-negative Bacteria))
   enzyme: succinate:quinone oxidoreductase, encoded by DCA59775, DCA43600, DCA40900

Genes (72): DCA49753, DCA25094, DCA17576, DCA37154, DCA17965, DCA25509, DCA37540, DCA60197, DCA3796, DCA44002, DCA3808, DCA51044, DCA54696, DCA36291, DCA51354, DCA44483, DCA44547, DCA19811, DCA26695, DCA30144, DCA20413, DCA39011, DCA62339, DCA62340, DCA6318, DCA6343, DCA10455, DCA30658, DCA55910, DCA7193, DCA30960, DCA3113, DCA8160, DCA52826, DCA27893, DCA31743, DCA46688, DCA8705, DCA46826, DCA8920, DCA53321, DCA9316, DCA9324, DCA22262, DCA57033, DCA12026, DCA32940, DCA41832, DCA13615, DCA4826, DCA42270, DCA42272, DCA58492, DCA58494, DCA23779, DCA42425, DCA34156, DCA34276, DCA49203, DCA34376, DCA34622, DCA59175, DCA43796, DCA22136, DCA32674, DCA43163, DCA34939, DCA34940, DCA43188, DCA59775, DCA43600, DCA40900

The pathway described above is: aerobic respiration III (alternative oxidase pathway)

Identifier: PWY-4302
Synonyms: aerobic respiration -- electron donor III; alternative oxidase pathway
Pathway class: Aerobic Respiration; Electron Transfer Chains
Evidence in the reference record: computational

Summary (from the reference record of this pathway):
The alternative terminal oxidase pathway is found in the mitochondrial respiratory chain of plants (also known as the electron transport chain, or ETC), as well as some fungi and protists [PMID 9349280, 9426242, 12228600, 10981696, 11405094], but is absent from animal mitochondria. Unlike the cytochrome respiratory pathway (see aerobic respiration I (cytochrome c)), the alternative pathway is not coupled to synthesis of ATP and is not inhibited by cyanide. It is however inhibited by substituted hydroxamic acids such as salicylhydroxamic acid (SHAM) and n-propyl-gallate. Alternative oxidase (AOX) activity was first described as oxygen consumption in the presence of cyanide from the study of lily pollen and was later found in high levels in the thermogenic inflorescences of the unusual group of plants belonging to the family Araceae. In this family AOX allows rapid, uncoupled respiration, leading to a characteristic heating of the inflorescence. This process, also known as thermogenesis, uses the heat produced during flowering to volatize a compound that attracts pollinating insects. In other, more typical plant species, AOX activity has been proposed to be involved in response to oxidative stress. There, AOX would be used to minimize the formation of reactive oxygen species by preventing the overreduction of the ETC. The pathway has drawn special interest as a target for anti-parasite therapeutics since it was shown to play a key role in the respiration of the trypanosome, better known as the causative agent of African sleeping sickness [PMID 7581322]. The alternative pathway branches from the cytochrome pathway in the inner mitochondrial membrane at the ubiquinone pool and passes electrons to a single terminal oxidase, the alternative oxidase. This protein reduces molecular oxygen to water in a single four-electron transfer step. The electron transport through the alternative oxidase from ubiquinone to water does not contribute to the transmembrane potential and wastes two of the three coupling sites that are part of the cytochrome pathway. Some energy production is nevertheless achieved through the phosphorylating potential of NADH dehydrogenase (complex I) [PMID 15012279]. Note: The existence of this pathway in poplar has been computationally predicted. A preliminary review by a curator, based on various criteria, indicates that the pathway might be relevant in poplar. Nevertheless, the existence of this pathway in poplar has not been experimentally verified. For more information on the pathway please refer to the corresponding PlantCyc pathway linked to this page.
